Organism: Mesocricetibacter intestinalis. Proteins placed by automatic annotation (unreviewed entries).

Sub-pathway: CoA from (R)-pantothenate
Step 1 of 5: pantothenate kinase (EC 2.7.1.33). Genes: coaA (EDC45_1979, A0A4R6VAS9)
  (R)-pantothenate + ATP = (R)-4'-phosphopantothenate + ADP + H(+) [RHEA:16373]
Step 3 of 5: phosphopantothenoylcysteine decarboxylase (EC 4.1.1.36); phosphopantothenate--cysteine ligase (CTP) (EC 6.3.2.5). Genes: coaBC (EDC45_2001, A0A4R6V6S3)
  N-[(R)-4-phosphopantothenoyl]-L-cysteine + H(+) = (R)-4'-phosphopantetheine + CO2 [RHEA:16793]
  (R)-4'-phosphopantothenate + L-cysteine + CTP = N-[(R)-4-phosphopantothenoyl]-L-cysteine + CMP + diphosphate + H(+) [RHEA:19397]
Step 4 of 5: pantetheine-phosphate adenylyltransferase (EC 2.7.7.3). Genes: coaD (EDC45_1797, A0A4R6VAM0)
  (R)-4'-phosphopantetheine + ATP + H(+) = 3'-dephospho-CoA + diphosphate [RHEA:19801]
Step 5 of 5: dephospho-CoA kinase (EC 2.7.1.24). Genes: coaE (EDC45_1213, A0A4R6V9F9)
  3'-dephospho-CoA + ATP = ADP + CoA + H(+) [RHEA:18245]

Pathway: coenzyme A biosynthesis (cofactor biosynthesis) in Mesocricetibacter intestinalis.
